D-Alanine metabolism in Lentihominibacter hominis
Subsystem of 2763645.3 (emmamglass/ProbioticsAndWomensHealth), a genome-scale metabolic model of Lentihominibacter hominis. It holds 3 reactions and 8 genes.
The model file names no subsystems; reactions are grouped by the subsystem or pathway that their identifiers have in BiGG, VMH, KEGG or MetaCyc, so a group may be only a fragment of its pathway.
The model names genes by KEGG entries, such as kst:KSMBR1_3380. These are probably homologs, not this organism's own genes.

- L-Alanine <-> D-Alanine in the cytosol. ALAR (EC 5.1.1.1), encoded by kst:KSMBR1_3380 or tjr:TherJR_0657 or amij:EQM06_00470.
- (Ribitol phosphate)n + ATP + D-Alanine <-> O-D-Alanyl-poly(ribitol phosphate) + PPi + AMP + H+ in the cytosol. D-Alanine:poly(ribitol phosphate) ligase (AMP-forming) (EC 6.1.1.13), encoded by ruj:E5Z56_02645 or ruj:E5Z56_02640.
- ATP + 2 D-Alanine -> ADP + Phosphate + H+ + Ala-Ala in the cytosol. ALAALAr (EC 6.3.2.4), encoded by mdv:C5Q96_07375 or chd:Calhy_0717 or mmn:midi_01206.